EMBL GEMs Persephonella marina EX H1: Threonine and Lysine Metabolism
Organism: Persephonella marina EX H1
13 reactions and 17 genes.
The model file names no subsystems; reactions are grouped by the subsystem or pathway that their identifiers have in BiGG, VMH, KEGG or MetaCyc, so a group may be only a fragment of its pathway.

reaction | equation | compartment | EC | gene rule | PMID
Aspartate kinase | L-Aspartate + ATP <=> 4-Phospho-L-aspartate + ADP | cytosol | 2.7.2.4 | WP_012675675.1 | -
Aspartate-semialdehyde dehydrogenase | L-Aspartate 4-semialdehyde + NADP+ + Phosphate <=> 4-Phospho-L-aspartate + H+ + NADPH | cytosol | 1.2.1.11 | WP_012676095.1 | -
L-allo-threonine dehydrogenase | L-Allo-threonine + NADP+ <=> L-2-Amino-3-oxobutanoate + H+ + NADPH | cytosol | 1.1.1.381 | WP_049756063.1 | -
Homoserine dehydrogenase (NADPH) | L-Homoserine + NADP+ <=> L-Aspartate 4-semialdehyde + H+ + NADPH | cytosol | 1.1.1.3 | WP_012676079.1 | -
Dihydrodipicolinate synthase | L-Aspartate 4-semialdehyde + Pyruvate => 2,3-Dihydrodipicolinate + H+ + 2 H2O | cytosol | - | WP_012675960.1 | -
Dihydrodipicolinate reductase (NADPH) | 2,3-Dihydrodipicolinate + H+ + NADPH => NADP+ + 2,3,4,5-Tetrahydrodipicolinate | cytosol | 1.3.1.26 | WP_012675267.1 | -
Tetrahydrodipicolinate succinylase | H2O + Succinyl-CoA + 2,3,4,5-Tetrahydrodipicolinate => CoA + N-Succinyl-2-L-amino-6-oxoheptanedioate | cytosol | 2.3.1.117 | WP_012676639.1 | -
Succinyldiaminopimelate transaminase | 2-Oxoglutarate + N-Succinyl-LL-2,6-diaminoheptanedioate <=> L-Glutamate + N-Succinyl-2-L-amino-6-oxoheptanedioate | cytosol | 2.6.1.17 | WP_012675382.1 or WP_012675586.1 | -
Homoserine kinase | ATP + L-Homoserine => ADP + H+ + O-Phospho-L-homoserine | cytosol | 2.7.1.39 | WP_012676051.1 | -
Threonine synthase | H2O + O-Phospho-L-homoserine => Phosphate + L-Threonine | cytosol | 4.2.3.1 | WP_012676449.1 or WP_012676942.1 | -
Succinyl-diaminopimelate desuccinylase | H2O + N-Succinyl-LL-2,6-diaminoheptanedioate => LL-2,6-Diaminoheptanedioate + Succinate | cytosol | 3.5.1.18 | WP_012675402.1 or WP_049756054.1 | -
Diaminopimelate epimerase | LL-2,6-Diaminoheptanedioate <=> Meso-2,6-Diaminoheptanedioate | cytosol | 5.1.1.7 | WP_012675716.1 | -
Diaminopimelate decarboxylase | Meso-2,6-Diaminoheptanedioate + H+ => CO2 + L-Lysine | cytosol | 4.1.1.20 | WP_012676382.1 or WP_012676517.1 | -